D-alanine biosynthesis in Butyrivibrio proteoclasticus

Class: Amino-acid biosynthesis. Proteins placed by automatic annotation (unreviewed entries).

Sub-pathway: D-alanine from L-alanine
Step 1 of 1: alanine racemase (EC 5.1.1.1). Genes: SAMN04487928_10229 (A0A1I5QAJ3)
  L-alanine = D-alanine [RHEA:20249]
